KBase model GCF_000253055.1: Transport
Organism: Thermoproteus tenax Kra 1
38 reactions and 14 genes.
The model file names no subsystems; reactions are grouped by the subsystem or pathway that their identifiers have in BiGG, VMH, KEGG or MetaCyc, so a group may be only a fragment of its pathway.

1. Lead (Pb+2) ABC transporter
   H2O [cytosol] + ATP [cytosol] + Pb [cytosol] → ADP [cytosol] + Phosphate [cytosol] + H+ [cytosol] + Pb [extracellular space]
   Genes: TTX_RS02195

2. oligopeptide-transporting ATPase, EC 3.6.3.23, 3.A.1.5.-
   H2O [cytosol] + ATP [cytosol] + L-alanylglycine [extracellular space] → ADP [cytosol] + Phosphate [cytosol] + H+ [cytosol] + L-alanylglycine [cytosol]
   Genes: TTX_RS00420

3. Dipeptide transport via ABC system (ala-thr), EC 3.A.1.5.-
   H2O [cytosol] + ATP [cytosol] + ala-L-Thr-L [extracellular space] → ADP [cytosol] + Phosphate [cytosol] + H+ [cytosol] + ala-L-Thr-L [cytosol]
   Genes: TTX_RS00420

4. Dipeptide transport via ABC system (ala-glu), EC 3.A.1.5.-
   H2O [cytosol] + ATP [cytosol] + ala-L-glu-L [extracellular space] → ADP [cytosol] + Phosphate [cytosol] + H+ [cytosol] + ala-L-glu-L [cytosol]
   Genes: TTX_RS00420

5. oligopeptide-transporting ATPase, EC 3.6.3.23, 3.A.1.5.-
   H2O [cytosol] + ATP [cytosol] + Cys-Gly [extracellular space] → ADP [cytosol] + Phosphate [cytosol] + H+ [cytosol] + Cys-Gly [cytosol]
   Genes: TTX_RS00420

6. Ammonia transport via diffusion
   NH3 [extracellular space] ⇌ NH3 [cytosol]
   Genes: TTX_RS06165 and TTX_RS06150

7. oligopeptide-transporting ATPase, EC 3.6.3.23, 3.A.1.5.-
   H2O [cytosol] + ATP [cytosol] + Gly-Met [extracellular space] → ADP [cytosol] + Phosphate [cytosol] + H+ [cytosol] + Gly-Met [cytosol]
   Genes: TTX_RS00420

8. cytochrome oxidase bo3 (ubiquinol-8: 2.5 protons)
   0.5 O2 [cytosol] + 2.5 H+ [cytosol] + Ubiquinol-8 [cytosol] → H2O [cytosol] + 2.5 H+ [extracellular space] + Ubiquinone-8 [cytosol]
   Genes: (TTX_RS00730 and TTX_RS00735) or (TTX_RS01625 and TTX_RS01630)

9. oligopeptide-transporting ATPase, EC 3.6.3.23, 3.A.1.5.-
   H2O [cytosol] + ATP [cytosol] + ala-L-asp-L [extracellular space] → ADP [cytosol] + Phosphate [cytosol] + H+ [cytosol] + ala-L-asp-L [cytosol]
   Genes: TTX_RS00420

10. Gly-Phe ABC transporters, EC 3.A.1.5.-
   H2O [cytosol] + ATP [cytosol] + Gly-Phe [extracellular space] → ADP [cytosol] + Phosphate [cytosol] + H+ [cytosol] + Gly-Phe [cytosol]
   Genes: TTX_RS00420

11. Gly-Cys ABC transporters, EC 3.A.1.5.-
   H2O [cytosol] + ATP [cytosol] + Gly-Cys [extracellular space] → ADP [cytosol] + Phosphate [cytosol] + H+ [cytosol] + Gly-Cys [cytosol]
   Genes: TTX_RS00420

12. oligopeptide-transporting ATPase, EC 3.6.3.23, 3.A.1.5.-
   H2O [cytosol] + ATP [cytosol] + Gly-Gln [extracellular space] → ADP [cytosol] + Phosphate [cytosol] + H+ [cytosol] + Gly-Gln [cytosol]
   Genes: TTX_RS00420

13. ATP phosphohydrolase (vitamin B12-importing), EC 3.6.3.33
   H2O [cytosol] + ATP [cytosol] + Vitamin B12r [extracellular space] → ADP [cytosol] + Phosphate [cytosol] + H+ [cytosol] + Vitamin B12r [cytosol]
   Genes: TTX_RS08575

14. Mg2+-importing ATPase, EC 3.6.3.2, 7.2.2.m
   H2O [cytosol] + ATP [cytosol] + Mg [extracellular space] → ADP [cytosol] + Phosphate [cytosol] + H+ [cytosol] + Mg [cytosol]

15. Arsenate transporter
   Arsenate [cytosol] → Arsenate [extracellular space]
   Genes: TTX_RS03785

16. Gly-Try ABC transporters, EC 3.A.1.5.-
   H2O [cytosol] + ATP [cytosol] + Gly-Tyr [extracellular space] → ADP [cytosol] + Phosphate [cytosol] + H+ [cytosol] + Gly-Tyr [cytosol]
   Genes: TTX_RS00420

17. chlorideion transport out via diffusion
   Cl- [cytosol] ⇌ Cl- [extracellular space]
   Genes: TTX_RS00500

18. oligopeptide-transporting ATPase, EC 3.6.3.23, 3.A.1.5.-
   H2O [cytosol] + ATP [cytosol] + Ala-Leu [extracellular space] → ADP [cytosol] + Phosphate [cytosol] + H+ [cytosol] + Ala-Leu [cytosol]
   Genes: TTX_RS00420

19. oligopeptide-transporting ATPase, EC 3.6.3.23
   H2O [cytosol] + ATP [cytosol] + gly-asp-L [extracellular space] → ADP [cytosol] + Phosphate [cytosol] + H+ [cytosol] + gly-asp-L [cytosol]
   Genes: TTX_RS00420

20. Hypoxanthine ion-coupled transport
   H+ [extracellular space] + HYXN [extracellular space] ⇌ H+ [cytosol] + HYXN [cytosol]
   Genes: TTX_RS08845

21. Dipeptide transport via ABC system (gly-pro-L), EC 3.A.1.5.-
   H2O [cytosol] + ATP [cytosol] + gly-pro-L [extracellular space] → ADP [cytosol] + Phosphate [cytosol] + H+ [cytosol] + gly-pro-L [cytosol]
   Genes: TTX_RS00420

22. Gly-Leu ABC transporters, EC 3.A.1.5.-
   H2O [cytosol] + ATP [cytosol] + Gly-Leu [extracellular space] → ADP [cytosol] + Phosphate [cytosol] + H+ [cytosol] + Gly-Leu [cytosol]
   Genes: TTX_RS00420

23. O2 transport via diffusion
   O2 [extracellular space] ⇌ O2 [cytosol]

24. Vitamin ABC transport
   H2O [cytosol] + ATP [cytosol] + Vitamin B12 [extracellular space] → ADP [cytosol] + Phosphate [cytosol] + H+ [cytosol] + Vitamin B12 [cytosol]
   Genes: TTX_RS08575

25. Dipeptide transport via ABC system (gly-glu)
   H2O [cytosol] + ATP [cytosol] + gly-glu-L [extracellular space] → ADP [cytosol] + Phosphate [cytosol] + H+ [cytosol] + gly-glu-L [cytosol]
   Genes: TTX_RS00420

26. oligopeptide-transporting ATPase, EC 3.6.3.23, 3.A.1.5.-
   H2O [cytosol] + ATP [cytosol] + Ala-Gln [extracellular space] → ADP [cytosol] + Phosphate [cytosol] + H+ [cytosol] + Ala-Gln [cytosol]
   Genes: TTX_RS00420

27. Dipeptide transport via ABC system (met-ala), EC 3.A.1.5.-
   H2O [cytosol] + ATP [cytosol] + met-L-ala-L [extracellular space] → ADP [cytosol] + Phosphate [cytosol] + H+ [cytosol] + met-L-ala-L [cytosol]
   Genes: TTX_RS00420

28. Dipeptide transport via ABC system (gly-asn), EC 3.A.1.5.-
   H2O [cytosol] + ATP [cytosol] + gly-asn-L [extracellular space] → ADP [cytosol] + Phosphate [cytosol] + H+ [cytosol] + gly-asn-L [cytosol]
   Genes: TTX_RS00420

29. oligopeptide-transporting ATPase, EC 3.6.3.23, 3.A.1.5.-
   H2O [cytosol] + ATP [cytosol] + Ala-His [extracellular space] → ADP [cytosol] + Phosphate [cytosol] + H+ [cytosol] + Ala-His [cytosol]
   Genes: TTX_RS00420

30. CO2 transporter via diffusion
   CO2 [extracellular space] ⇌ CO2 [cytosol]

31. Glucose-6-phosphate transport via phosphate antiport
   2 Phosphate [extracellular space] + D-glucose-6-phosphate [cytosol] → 2 Phosphate [cytosol] + D-glucose-6-phosphate [extracellular space]

32. sulfate transport in via proton symport, EC 2.A.53.-.-
   Sulfate [extracellular space] + H+ [extracellular space] → Sulfate [cytosol] + H+ [cytosol]

33. transport of 4-hydroxybenzyl alcohol [extraorganism-cytosol](passive)
   4-Hydroxy-benzylalcohol [cytosol] → 4-Hydroxy-benzylalcohol [extracellular space]

34. cobalt transport in/out via permease (no H+)
   Co2+ [extracellular space] → Co2+ [cytosol]

35. Copper transport via ABC system
   H2O [cytosol] + ATP [cytosol] + Cu2+ [extracellular space] → ADP [cytosol] + Phosphate [cytosol] + Cu2+ [cytosol] + H+ [cytosol]
   Genes: TTX_RS02195

36. Copper-transporting ATPase, EC 3.6.3.-, 3.6.3.4, 3.A.3.-.-
   H2O [cytosol] + ATP [cytosol] + Cu2+ [cytosol] → ADP [cytosol] + Phosphate [cytosol] + Cu2+ [extracellular space] + H+ [cytosol]
   Genes: TTX_RS02195

37. EX_pro_L_e
   L-Proline [cytosol] ⇌ L-Proline [extracellular space]
   Genes: TTX_RS06890 and TTX_RS03810

38. L-proline transport in via proton symport
   H+ [extracellular space] + L-Proline [extracellular space] ⇌ H+ [cytosol] + L-Proline [cytosol]
   Genes: TTX_RS06890 and TTX_RS03810

Genes: TTX_RS02195, TTX_RS00420, TTX_RS06165, TTX_RS06150, TTX_RS00730, TTX_RS00735, TTX_RS01625, TTX_RS01630, TTX_RS08575, TTX_RS03785, TTX_RS06890, TTX_RS03810, TTX_RS00500, TTX_RS08845